AGORA2 Clostridium disporicum 2789STDY5608827: Reactions with no subsystem
Organism: Clostridium disporicum 2789STDY5608827
12 reactions and 14 genes.

- ADP [cytosol] + 4 H+ [extracellular space] + phosphate [cytosol] -> ATP [cytosol] + H2O [cytosol] + 3 H+ [cytosol]. ATP synthase (four protons for one ATP) (EC 3.6.3.14), encoded by unknown genes and ARA36_RS09800 and unknown genes and ARA36_RS09810 and ARA36_RS09795 and ARA36_RS09805 and unknown gene.
- 2 H+ [cytosol] + 0.5 O2 [cytosol] + Ubiquinol-8 [cytosol] -> H2O [cytosol] + 2 H+ [extracellular space] + Ubiquinone-8 [cytosol]. cytochrome oxidase bd (ubiquinol-8: 2 protons) (EC 1.10.3.14), encoded by unknown genes and ARA36_RS06935.
- Hydrogen [cytosol] + 2 H+ [cytosol] + Ubiquinone-8 [cytosol] -> 2 H+ [extracellular space] + Ubiquinol-8 [cytosol]. hydrogenase (ubiquinone-8: 2 protons) (EC 1.12.99.6), encoded by unknown genes and ARA36_RS06465.
- H+ + NADH + Ubiquinone-8 -> NAD+ + Ubiquinol-8 in the cytosol. NADH dehydrogenase (ubiquinone-8 ) (EC 1.6.5.3), encoded by ARA36_RS05715.
- 4.5 H+ [cytosol] + NADH [cytosol] + Ubiquinone-8 [cytosol] -> 3.5 H+ [extracellular space] + NAD+ [cytosol] + Ubiquinol-8 [cytosol]. NADH dehydrogenase (ubiquinone-8 & 3.5 protons) (EC 1.6.5.3), encoded by unknown genes and ARA36_RS06515 and unknown genes.
- 2-Demethylmenaquinone 8 + H+ + NADH -> 2-Demethylmenaquinol 8 + NAD+ in the cytosol. NADH dehydrogenase (demethylmenaquinone-8 & 0 protons) (EC 1.6.5.3), encoded by ARA36_RS05715.
- 2 H+ [cytosol] + Nitrate [cytosol] + Ubiquinol-8 [cytosol] -> H2O [cytosol] + 2 H+ [extracellular space] + Nitrite [cytosol] + Ubiquinone-8 [cytosol]. Nitrate reductase (Ubiquinol-8) (EC 1.7.99.4), encoded by ARA36_RS03985 or ARA36_RS09590.
- 5 H+ + 3 NADH + Nitrite -> 2 H2O + 3 NAD+ + Ammonium in the cytosol. nitrite Reductase (NADH) (EC 1.7.1.15), encoded by (ARA36_RS09585 or ARA36_RS03990) or (ARA36_RS03995 or ARA36_RS09580) or (unknown gene and (ARA36_RS03985 or ARA36_RS09590) and unknown gene).
- 5 H+ + 3 NADPH + Nitrite -> 2 H2O + 3 NADP+ + Ammonium in the cytosol. Nitrite reductase (NADP) (EC 1.7.1.4), encoded by (ARA36_RS09585 or ARA36_RS03990) or (ARA36_RS03995 or ARA36_RS09580).
- H+ + Menaquinone 8 + NADH -> Menaquinol 8 + NAD+ in the cytosol. NADH dehydrogenase (menaquinone-8 & 0 protons) (EC 1.6.5.3), encoded by ARA36_RS05715.
- 2 H+ [cytosol] + Menaquinol 8 [cytosol] + Nitrate [cytosol] -> H2O [cytosol] + 2 H+ [extracellular space] + Menaquinone 8 [cytosol] + Nitrite [cytosol]. Nitrate reductase (Menaquinol-8) (EC 1.7.99.4), encoded by ARA36_RS09590 or ARA36_RS03985.
- 0.0079397 10-Formyltetrahydrofolate + 0.0079397 2-Demethylmenaquinone 8 + 0.0079397 5-Methyltetrahydrofolate + 0.0079397 acyl carrier protein + 0.0018061 Peptidoglycan polymer (n subunits) + 0.0079397 Adenosylcobalamin + 0.0018061 Anteisoheptadecanoyllipoteichoic acid (n=24), linked, unsubstituted + 0.0018061 Anteisoheptadecanoyllipoteichoic acid (n=24), linked, N-acetyl-D-glucosamine + 0.0018061 Anteisoheptadecanoyllipoteichoic acid (n=24), linked, D-alanine substituted + 0.0018061 Anteisoheptadecanoyllipoteichoic acid (n=24), linked, glucose substituted + 0.26756 L-alanine + 0.0079397 S-Adenosyl-L-methionine + 0.1934 L-arginine + 0.14833 L-asparagine + 0.14833 L-aspartate + 41.2914 ATP + 0.0079397 calcium(2+) + 0.0079397 Chloride + 0.0085871 cardiolipin (tetraoctadecanoyl, n-C18:0) + 0.0085871 cardiolipin (14-methyl-hexadecanoyl, anteiso-C17) + 0.0085871 cardiolipin (15-methyl-hexadecanoyl, iso-C17) + 0.0079397 CoA + 0.0079397 Co2+ + 0.026124 CTP + 0.0079397 Cu2+ + 0.056954 L-cysteine + 0.019353 dATP + 0.0075263 dCTP + 0.0075263 dGTP + DNA replication + 0.019353 dTTP + 0.0079397 FAD + 0.0079397 Fe2+ + 0.0079397 Fe3+ + 0.261 L-glutamine + 0.261 L-glutamate + 0.40933 Glycine + 0.0018061 glycerol teichoic acid (n=45), linked, unsubstituted + 0.0018061 glycerol teichoic acid (n=45), linked, D-ala substituted + 0.0018061 glycerol teichoic acid (n=45), linked, glucose substituted + 0.0079397 Reduced glutathione + 0.042403 GTP + 41.257 H+ + 0.081948 L-histidine + 0.0018061 Isoheptadecanoyllipoteichoic acid (n=24), linked, unsubstituted + 0.0018061 Isoheptadecanoyllipoteichoic acid (n=24), linked, N-acetyl-D-glucosamine + 0.0018061 Isoheptadecanoyllipoteichoic acid (n=24), linked, D-alanine substituted + 0.0018061 Isoheptadecanoyllipoteichoic acid (n=24), linked, glucose substituted + 0.27043 L-isoleucine + 0.0079397 potassium + 0.34746 L-leucine + 0.3237 L-lysine + 0.1135 L-methionine + 0.0079397 magnesium + 0.0079397 Mn2+ + 0.0079397 Menaquinone 8 + 0.0079397 NAD+ + 0.0079397 NADP+ + 0.0085871 phosphatidylethanolamine (dioctadecanoyl, n-C18:0) + 0.0085871 Phosphatidylethanolamine (14-methyl-hexadecanoyl, anteiso-C17) + 0.0085871 Phosphatidylethanolamine (15-methyl-hexadecanoyl, iso-C17) + 0.0085871 Phosphatidylglycerol (dioctadecanoyl, n-C18:0) + 0.0085871 Phosphatidylglycerol (14-methyl-hexadecanoyl, anteiso-C17) + 0.0085871 Phosphatidylglycerol (15-methyl-hexadecanoyl, iso-C17) + 0.17619 L-phenylalanine + 0.0079397 Protoheme + 0.16103 L-proline + Protein biosynthesis + 0.0079397 Putrescine + 0.0079397 Pyridoxal 5-phosphate + 0.0079397 Ubiquinone-8 + 0.0079397 Riboflavin + RNA transcription + 0.21675 L-serine + 0.0079397 Siroheme + 0.0079397 sulfate + 0.0079397 Spermidine + 0.0018061 Stearoyllipoteichoic acid (n=24), linked, unsubstituted + 0.0018061 Stearoyllipoteichoic acid (n=24), linked, N-acetyl-D-glucosamine + 0.0018061 Stearoyllipoteichoic acid (n=24), linked, D-alanine substituted + 0.0018061 Stearoyllipoteichoic acid (n=24), linked, glucose substituted + 0.0018061 minor teichoic acid (acetylgalactosamine glucose phosphate, n=30) + 0.001806 teichuronic acid (GlcA + GalNac, 45 repeating unit) + 0.0079397 5,6,7,8-Tetrahydrofolate + 0.0079397 Thiamine diphosphate + 0.18684 L-threonine + 0.054496 L-tryptophan + 0.11104 L-tyrosine + 0.0018061 Undecaprenyl diphosphate + 0.001806 UDP-D-glucuronate + 0.028225 UTP + 0.30772 L-valine + 0.0079397 Zinc -> 0.0072242 Peptidoglycan polymer (n-1 subunits) + 41.257 ADP + 0.0079397 apoprotein + Produced biomass + 0.0079397 Cobinamide + 0.0079397 5,6-Dimethylbenzimidazole + 45.354 H2O + 41.2491 phosphate + 0.18491 Diphosphate in the cytosol. bio1, no gene assigned.